One subsystem of AGORA2 Photobacterium angustum S14, a genome-scale metabolic model of Photobacterium angustum S14, version 2.01: 23 reactions and 21 genes.
Reactions are grouped by the subsystem they have in other AGORA2 strains.

reaction | equation | compartment | EC | gene rule | PMID
Carbamoyl-Phosphate Synthase (Glutamine-Hydrolysing) | 2 ATP + L-glutamine + Water + Bicarbonate => 2 ADP + Carbamoyl phosphate + L-glutamate + 2 proton + hydrogenphosphate | cytoplasm | 6.3.5.5 | Photobacterium_angustum_S14__.RAST.CDS.2708 and Photobacterium_angustum_S14__.RAST.CDS.2707 | -
aspartate carbamoyltransferase | L-aspartate + Carbamoyl phosphate => N-Carbamoyl-L-aspartate + proton + hydrogenphosphate | cytoplasm | 2.1.3.2 | Photobacterium_angustum_S14__.RAST.CDS.2818 or Photobacterium_angustum_S14__.RAST.CDS.2819 | -
Dihydroorotase | (S)-dihydroorotate + Water <=> N-Carbamoyl-L-aspartate + proton | cytoplasm | 3.5.2.3 | Photobacterium_angustum_S14__.RAST.CDS.1393 | -
CTP Synthase (Glutamine) | ATP + L-glutamine + Water + UTP => ADP + CTP + L-glutamate + 2 proton + hydrogenphosphate | cytoplasm | 6.3.4.2 | Photobacterium_angustum_S14__.RAST.CDS.783 | -
dihydoorotic acid dehydrogenase (quinone8) | (S)-dihydroorotate + Ubiquinone-8 => Orotate + Ubiquinol-8 | cytoplasm | 1.3.5.2 | Photobacterium_angustum_S14__.RAST.CDS.1794 | -
Orotidine-5-phosphate pyrophosphate phosphoribosyltransferase | Orotate + 5-Phospho-alpha-D-ribose 1-diphosphate => Orotidine 5-phosphate + Diphosphate | cytoplasm | 2.4.2.10 | Photobacterium_angustum_S14__.RAST.CDS.235 | -
Orotidine-5-Phosphate Decarboxylase | proton + Orotidine 5-phosphate => Carbon dioxide + UMP | cytoplasm | 4.1.1.23 | Photobacterium_angustum_S14__.RAST.CDS.1353 | -
dihydroorotic acid (menaquinone-8) | (S)-dihydroorotate + Menaquinone 8 => Menaquinol 8 + Orotate | cytoplasm | 1.3.5.2 | Photobacterium_angustum_S14__.RAST.CDS.1794 | -
Uridine Kinase (ATP:Uridine) | ATP + Uridine => ADP + proton + UMP | cytoplasm | 2.7.1.213, 2.7.1.48 | Photobacterium_angustum_S14__.RAST.CDS.2301 | -
cytidine kinase (dCTP:Cytidine) | Cytidine + dCTP => CMP + dCDP + proton | cytoplasm | 2.7.1.48 | Photobacterium_angustum_S14__.RAST.CDS.2301 | -
cytidine kinase (dUTP:Cytidine) | Cytidine + dUTP => CMP + dUDP + proton | cytoplasm | 2.7.1.48 | Photobacterium_angustum_S14__.RAST.CDS.2301 | -
cytidine kinase (dATP:Cytidine) | Cytidine + dATP => CMP + dADP + proton | cytoplasm | 2.7.1.48 | Photobacterium_angustum_S14__.RAST.CDS.2301 | -
cytidine kinase (dGTP:Cytidine) | Cytidine + dGTP => CMP + dGDP + proton | cytoplasm | 2.7.1.48 | Photobacterium_angustum_S14__.RAST.CDS.2301 | -
cytidine kinase (dTTP:Cytidine) | Cytidine + dTTP => CMP + dTDP + proton | cytoplasm | 2.7.1.48 | Photobacterium_angustum_S14__.RAST.CDS.2301 | -
uridine kinase (GTP:Uridine) | GTP + Uridine => GDP + proton + UMP | cytoplasm | 2.7.1.48 | Photobacterium_angustum_S14__.RAST.CDS.2301 | -
uridine kinase (ITP:Uridine) | ITP(3-) + Uridine => proton + IDP(3-) + UMP | cytoplasm | 2.7.1.48 | Photobacterium_angustum_S14__.RAST.CDS.2301 | -
uridine kinase (UTP:Uridine) | Uridine + UTP => proton + UDP + UMP | cytoplasm | 2.7.1.48 | Photobacterium_angustum_S14__.RAST.CDS.2301 | -
uridine kinase (dCTP:Uridine) | dCTP + Uridine => dCDP + proton + UMP | cytoplasm | 2.7.1.48 | Photobacterium_angustum_S14__.RAST.CDS.2301 | -
uridine kinase (dUTP:Uridine) | dUTP + Uridine => dUDP + proton + UMP | cytoplasm | 2.7.1.48 | Photobacterium_angustum_S14__.RAST.CDS.2301 | -
uridine kinase (dATP:Uridine) | dATP + Uridine => dADP + proton + UMP | cytoplasm | 2.7.1.48 | Photobacterium_angustum_S14__.RAST.CDS.2301 | -
uridine kinase (dGTP:Uridine) | dGTP + Uridine => dGDP + proton + UMP | cytoplasm | 2.7.1.48 | Photobacterium_angustum_S14__.RAST.CDS.2301 | -
uridine kinase (dTTP:Uridine) | dTTP + Uridine => dTDP + proton + UMP | cytoplasm | 2.7.1.48 | Photobacterium_angustum_S14__.RAST.CDS.2301 | -
yUMP synthetase | alpha-D-Ribose 5-phosphate + uracil <=> Water + Pseudouridine 5-phosphate | cytoplasm | 4.2.1.70 | (Photobacterium_angustum_S14__.RAST.CDS.2495 and Photobacterium_angustum_S14__.RAST.CDS.2692) or (Photobacterium_angustum_S14__.RAST.CDS.2323 and Photobacterium_angustum_S14__.RAST.CDS.2287 and (Photobacterium_angustum_S14__.RAST.CDS.1290 or Photobacterium_angustum_S14__.RAST.CDS.821) and (Photobacterium_angustum_S14__.RAST.CDS.3192 or Photobacterium_angustum_S14__.RAST.CDS.1920) and (Photobacterium_angustum_S14__.RAST.CDS.4151 or Photobacterium_angustum_S14__.RAST.CDS.2875) and Photobacterium_angustum_S14__.RAST.CDS.1317) | -

Subsystem: Pyrimidine synthesis